Coenzyme metabolism > iron-sulfur cluster assembly machinery > mitochondrial ISC system > assembly phase > assembly factor (ISD11)
Phyllostachys edulis, MapMan bin assignment (PLAZA 5.0)

Identifier: 7.11.2.1.4
Parent bin: Coenzyme metabolism > iron-sulfur cluster assembly machinery > mitochondrial ISC system > assembly phase

Genes assigned to this bin (2):
- PH02Gene03083
- PH02Gene31573
